Organism: Actinophytocola algeriensis. Proteins placed by automatic annotation (unreviewed entries).

Sub-pathway: D-glyceraldehyde 3-phosphate and glycerone phosphate from D-glucose
Step 2 of 4: glucose-6-phosphate isomerase (EC 5.3.1.9). Genes: pgi (FHR82_005320, A0A7W7Q8S2)
  alpha-D-glucose 6-phosphate = beta-D-fructose 6-phosphate [RHEA:11816]
Step 3 of 4: diphosphate--fructose-6-phosphate 1-phosphotransferase (EC 2.7.1.90). Genes: pfp (FHR82_001024, A0A7W7VC79)
  beta-D-fructose 6-phosphate + diphosphate = beta-D-fructose 1,6-bisphosphate + phosphate + H(+) [RHEA:13613]
Step 4 of 4: fructose-bisphosphate aldolase (EC 4.1.2.13). Genes: FHR82_002763 (A0A7W7Q482)
  beta-D-fructose 1,6-bisphosphate = D-glyceraldehyde 3-phosphate + dihydroxyacetone phosphate [RHEA:14729]

Sub-pathway: D-glyceraldehyde 3-phosphate from glycerone phosphate
Step 1 of 1: triose-phosphate isomerase (EC 5.3.1.1). Genes: tpiA (FHR82_005306, A0A7W7Q906)
  D-glyceraldehyde 3-phosphate = dihydroxyacetone phosphate [RHEA:18585]

Sub-pathway: pyruvate from D-glyceraldehyde 3-phosphate
Step 2 of 5: phosphoglycerate kinase (EC 2.7.2.3). Genes: pgk (FHR82_005305, A0A7W7Q8R3)
  (2R)-3-phosphoglycerate + ATP = (2R)-3-phospho-glyceroyl phosphate + ADP [RHEA:14801]
Step 3 of 5: phosphoglycerate mutase (2,3-diphosphoglycerate-dependent) (EC 5.4.2.11); phosphoglycerate mutase (2,3-diphosphoglycerate-independent) (EC 5.4.2.12). Genes: gpmA (FHR82_008077, A0A7W7VIR8)
  (2R)-2-phosphoglycerate = (2R)-3-phosphoglycerate [RHEA:15901]
Step 4 of 5: phosphopyruvate hydratase (EC 4.2.1.11). Genes: eno (FHR82_007489, A0A7W7QCV3)
  (2R)-2-phosphoglycerate = phosphoenolpyruvate + H2O [RHEA:10164]
Step 5 of 5: pyruvate kinase (EC 2.7.1.40). Genes: FHR82_006491 (A0A7W7QB59)
  pyruvate + ATP = phosphoenolpyruvate + ADP + H(+) [RHEA:18157]

Pathway: glycolysis (carbohydrate degradation) in Actinophytocola algeriensis.
